DUMP biosynthesis in Phellinidium pouzarii

Class: Pyrimidine metabolism. Proteins placed by automatic annotation (unreviewed entries).

Sub-pathway: dUMP from dCTP (dUTP route)
Step 2 of 2: dUTP diphosphatase (EC 3.6.1.23). Genes: EW145_g4756 (A0A4V3XCE1)
  dUTP + H2O = dUMP + diphosphate + H(+) [RHEA:10248]
